Riboflavin biosynthesis in Macrococcus epidermidis

Class: Cofactor biosynthesis. Proteins placed by automatic annotation (unreviewed entries).

Sub-pathway: 2-hydroxy-3-oxobutyl phosphate from D-ribulose 5-phosphate
Step 1 of 1: 3,4-dihydroxy-2-butanone-4-phosphate synthase (EC 4.1.99.12); GTP cyclohydrolase II (EC 3.5.4.25). Genes: ribBA (BHU61_09690, A0A327ZQG5)
  D-ribulose 5-phosphate = (2S)-2-hydroxy-3-oxobutyl phosphate + formate + H(+) [RHEA:18457]
  GTP + 4 H2O = 2,5-diamino-6-hydroxy-4-(5-phosphoribosylamino)-pyrimidine + formate + 2 phosphate + 3 H(+) [RHEA:23704]

Sub-pathway: 5-amino-6-(D-ribitylamino)uracil from GTP
Step 2 of 4: diaminohydroxyphosphoribosylaminopyrimidine deaminase (EC 3.5.4.26); 5-amino-6-(5-phosphoribosylamino)uracil reductase (EC 1.1.1.193). Genes: ribD (BHU61_09680, A0A327ZQ19)
  2,5-diamino-6-hydroxy-4-(5-phosphoribosylamino)-pyrimidine + H2O + H(+) = 5-amino-6-(5-phospho-D-ribosylamino)uracil + NH4(+) [RHEA:21868]
  5-amino-6-(5-phospho-D-ribitylamino)uracil + NADP(+) = 5-amino-6-(5-phospho-D-ribosylamino)uracil + NADPH + H(+) [RHEA:17845]

Sub-pathway: riboflavin from 2-hydroxy-3-oxobutyl phosphate and 5-amino-6-(D-ribitylamino)uracil
Step 1 of 2: 6,7-dimethyl-8-ribityllumazine synthase (EC 2.5.1.78). Genes: ribH (BHU61_09695, A0A327ZQJ4)
  (2S)-2-hydroxy-3-oxobutyl phosphate + 5-amino-6-(D-ribitylamino)uracil = 6,7-dimethyl-8-(1-D-ribityl)lumazine + phosphate + 2 H2O + H(+) [RHEA:26152]
